# Ascorbate and aldarate metabolism - Croceicoccus naphthovorans
KEGG pathway cna00053
Organism: Croceicoccus naphthovorans (Prokaryotes > Bacteria > Alphaproteobacteria > Croceicoccus)
Derived from the reference map by orthology, which does not show that the pathway is active here.
Only part of this genome's gene assignments is listed here.
Class: Metabolism > Carbohydrate metabolism

[UDP-GlcA/GalA biosynthesis, UDP-Glc => UDP-GlcA => UDP-GalA (module M00999, complete in this genome)]
1. UDP-glucose => UDP-glucuronate. UDP-glucose + H2O + 2 NAD+ <=> UDP-glucuronate + 2 NADH + 2 H+ (R00286, EC 1.1.1.22). Catalysed by UDPglucose 6-dehydrogenase: AB433_14005.
2. UDP-glucuronate <=> UDP-D-galacturonate (R01385, EC 5.1.3.6). Catalysed by UDP-glucuronate 4-epimerase: AB433_16255.

[Further reactions]
GDP-mannose <=> GDP-L-galactose (R00889, EC 5.1.3.18). Catalysed by GDP-D-mannose 3', 5'-epimerase: AB433_17005.
GDP-mannose <=> GDP-L-gulose (R07672, EC 5.1.3.18). Catalysed by GDP-D-mannose 3', 5'-epimerase: AB433_17005.
GDP-L-gulose <=> GDP-L-galactose (R07673, EC 5.1.3.-). Catalysed by GDP-D-mannose 3', 5'-epimerase: AB433_17005.

[Modules complete in this genome]
UDP-GlcA/GalA biosynthesis, UDP-Glc => UDP-GlcA => UDP-GalA (M00999)
